Isomerases: intramolecular lyases (EC 5.5) in the metabolic network rhea_YEAST of Saccharomyces cerevisiae (strain ATCC 204508 / S288c) (Baker's yeast)

- inositol-3-phosphate synthase: D-glucose 6-phosphate <=> 1D-myo-inositol 3-phosphate [generic compartment 1]. Genes: INO1. EC 5.5.1.4
